A KEGG organism pathway
Organism: Microbulbifer variabilis (Prokaryotes > Bacteria > other Gammaproteobacteria > Microbulbifer)
Genes are placed on KEGG's reference pathway by orthology. The organism may not use every step.
Only part of this genome's gene assignments is listed here.

Genes:
* cysE (MJO52_01670): serine O-acetyltransferase [K00640; EC 2.3.1.30]
* cysE (MJO52_16990): serine O-acetyltransferase [K00640; EC 2.3.1.30]

This pathway is Exopolysaccharide biosynthesis - Microbulbifer variabilis.
KEGG pathway mvb00543
Class: Metabolism > Glycan biosynthesis and metabolism

Extracellular polysaccharides or exopolysaccharides (EPS) are diverse macromolecules synthesized by microorganisms and secreted into the surrounding environment. Major parts of biofilms for bacterial communities are formed by exopolysaccharides, such as colonic acid, alginate, Psl polysaccharide, poly-N-acetyl-glucosamine and vibrio polysaccharide. Other examples of EPSs include amylovoran and stewartan in plant-pathogenic bacteria, as well as industrially used xanthan.
